Clusters of the STRING functional association network
Organism: Listeria monocytogenes EGD-e

Asparagine metabolic process, and ACT domain: lmo1235, ansB, aspB, lmo1940, lmo2374
Arginine biosynthetic process: lmo0265, lmo1012, lmo1367, argF, argD, argB, argJ, argC, lmo1620, argG, argH
Arginine biosynthesis: argF, argD, argB, argJ, argC
Aromatic amino acid family metabolic process, and Histidine metabolism: lmo0490, lmo0491, lmo0561, lmo0562, hisF, hisA, hisH, hisB, hisD, hisG, hisZ, hisJ, lmo1066, lmo1067, lmo1490, lmo1536, aroA, lmo1625, lmo1626, trpA, trpB, trpF, trpC, trpD, trpG, trpE, lmo1749, aroE, tyrA, hisC, lmo1926, aroB, aroF, lmo2236, lmo2749, lmo2750
Aromatic amino acid family metabolic process: lmo0490, lmo0491, lmo1490, lmo1536, aroA, trpA, trpB, trpF, trpC, trpD, trpG, trpE, lmo1749, aroE, tyrA, hisC, lmo1926, aroB, aroF, lmo2236, lmo2749, lmo2750
Chorismate metabolic process, and Aromatic amino acid family biosynthetic process, prephenate pathway: lmo0490, lmo0491, lmo1490, lmo1536, aroA, lmo1749, aroE, tyrA, hisC, lmo1926, aroB, aroF, lmo2236
Chorismate biosynthetic process: lmo1490, lmo1749, aroE, aroB, aroF
Chorismate mutase activity, and Novobiocin biosynthesis: lmo1536, aroA, tyrA, hisC, lmo1926
Tryptophan biosynthesis: trpA, trpB, trpF, trpC, trpD, trpG, trpE
Mixed, incl. L28p-like, and Negative regulation of translation: rpsO, rpmI, rplS, rpsP, rpmE, rplM
Histidine metabolism: lmo0561, lmo0562, hisF, hisA, hisH, hisB, hisD, hisG, hisZ, hisJ, lmo1066, lmo1067
Histidine metabolism: lmo0562, hisF, hisA, hisH, hisB, hisD
Ribonucleoside monophosphate biosynthetic process, and Pyrimidine metabolism: purA, lmo0130, lmo0132, lmo0192, lmo0219, lmo0511, lmo0573, guaA, lmo1463, udk, apt, adeC, purD, purH, purN, purM, purF, purQ, purL, lmo1771, purC, purB, purK, purE, pyrE, pyrF, pyrD, pyrDII, pyrAB, pyrAa, pyrC, pyrB, pyrP, pyrR, deoD, lmo1884, lmo1885, pnp, drm, pdp, dra, lmo2339, lmo2340, lmo2341, upp, pyrG, lmo2719, guaB
Ribonucleoside monophosphate biosynthetic process, and Permease family: purA, lmo0132, lmo0192, lmo0219, lmo0511, lmo0573, guaA, apt, adeC, purD, purH, purN, purM, purF, purQ, purL, lmo1771, purC, purB, purK, purE, pyrE, pyrF, pyrD, pyrDII, pyrAB, pyrAa, pyrC, pyrB, pyrP, pyrR, lmo1884, lmo1885, pyrG, lmo2719, guaB
Purine nucleoside monophosphate biosynthetic process, and Glutamine amidotransferase: purA, lmo0132, lmo0192, lmo0219, lmo0511, guaA, apt, adeC, purD, purH, purN, purM, purF, purQ, purL, lmo1771, purC, purB, purK, purE, pyrG, lmo2719, guaB
IMP biosynthetic process: purD, purH, purN, purM, purF, purQ, purL, lmo1771, purC, purB, purK, purE
IMP biosynthetic process: purN, purM, purF, purQ, purL
IMP biosynthetic process: purD, purH, purC, purB, purK, purE
Mixed, incl. GMP biosynthetic process, and Adenine metabolic process: purA, lmo0132, lmo0192, lmo0219, lmo0511, guaA, apt, adeC, pyrG, lmo2719, guaB
GMP biosynthetic process, and De novo AMP biosynthetic process: purA, lmo0132, guaA, pyrG, guaB
De novo UMP biosynthetic process: pyrE, pyrF, pyrD, pyrDII, pyrAB, pyrC
Pyrimidine metabolism: lmo0130, lmo1463, udk, deoD, pnp, drm, pdp, dra, lmo2339, lmo2340, lmo2341, upp
Purine-nucleoside phosphorylase activity, and Pyrimidine nucleoside metabolic process: lmo0130, lmo1463, deoD, pnp, pdp
Tetrahydrofolate metabolic process, and Pyrimidine deoxyribonucleotide biosynthetic process: sul, folA, folK, lmo0227, folD, comEB, folC, lmo1691, lmo1873, lmo1874, lmo1877, lmo1933, lmo2544, lmo2693
Dihydrofolate metabolic process, and Tetrahydrofolate interconversion: folD, folC, lmo1873, lmo1874, lmo1877
Folic acid biosynthetic process, and Histidine biosynthesis protein: sul, folA, folK, lmo0227, lmo1933
Terpenoid backbone biosynthesis, and DNA catabolic process: lmo0010, lmo0011, lmo0012, lmo0100, lmo0190, lmo0235, lmo0236, lmo0368, lmo0825, lmo1317, lmo1352, lmo1353, lmo1354, lmo1358, lmo1359, lmo1361, lmo1362, lmo1363, cspL, tktB, lmo1366, lmo1375, lmo1383, lmo1414, lmo1415, lmo1441, lmo1451
Isopentenyl diphosphate metabolic process, and Synthesis and degradation of ketone bodies: lmo0010, lmo0011, lmo0012, lmo0100, lmo0190, lmo0235, lmo0236, lmo0368, lmo0825, lmo1317, tktB, lmo1383, lmo1414, lmo1415, lmo1441, lmo1451
acetyl-CoA metabolic process, and NADPH binding: lmo0010, lmo0011, lmo0012, lmo0825, lmo1383, lmo1414, lmo1415
Elongation factor, and K Homology domain, type 2: rpsC, rplD, tufA, fus, rpsG
Isopentenyl diphosphate biosynthetic process, methylerythritol 4-phosphate pathway: lmo0190, lmo0235, lmo0236, lmo1317, tktB, lmo1441, lmo1451
Mixed, incl. DNA catabolic process, and Transcription antitermination: lmo1352, lmo1353, lmo1354, lmo1358, lmo1359, lmo1361, lmo1362, lmo1363, cspL, lmo1366, lmo1375
DNA catabolic process, and NusB family: lmo1358, lmo1359, lmo1361, lmo1362, lmo1363
Mixed, incl. Nicotinate and nicotinamide metabolism, and Oligopeptidase F: lmo0293, lmo0968, lmo0993, lmo1023, lmo1092, lmo1093, lmo1256, lmo1485, lmo1486, lmo1487, lmo1488, lmo1489, lmo1491, lmo1492, lmo1493, lmo1580, lmo1586, lmo2021, nadB, nadC, nadA, lmo2049, lmo2059, lmo2565, lmo2571, lmo2739
Pyridine nucleotide biosynthetic process, and NAD+ binding: lmo0968, lmo1092, lmo1093, lmo1256, lmo1586, lmo2021, nadB, nadC, nadA, lmo2571, lmo2739
Pyridine nucleotide biosynthetic process, and NAD+ binding: lmo0968, lmo1092, lmo1093, lmo1586, lmo2571, lmo2739
Mixed, incl. Cytidylyltransferase-like, and HD domain: lmo1485, lmo1486, lmo1487, lmo1488, lmo1489, lmo1491, lmo1492, lmo1493, lmo2049, lmo2565
Mixed, incl. Regulation of cellular component biogenesis, and Pyridine nucleotide biosynthesis: lmo1486, lmo1487, lmo1488, lmo1489, lmo1491
Mixed, incl. RelA/SpoT, and Oxidoreductase activity, acting on CH or CH2 groups, disulfide as acceptor: lmo0279, lmo0280, lmo0593, lmo0802, lmo0965, lmo0966, lmo0967, lmo1522, relA, lmo2151, lmo2152, lmo2153, lmo2154, lmo2155, lmo2368, lmo2369
Mixed, incl. Oxidoreductase activity, acting on CH or CH2 groups, disulfide as acceptor, and Flavodoxin: lmo0279, lmo0280, lmo0593, lmo2151, lmo2152, lmo2153, lmo2154, lmo2155, lmo2368, lmo2369
